Organism: Antarcticibacterium flavum JB01H24, genome GCF_006159205.1 (Bacteroidota); 5 of 6 orthologous groups of one pathway present.

- GdhA, Glutamate dehydrogenase (COG0334; EC 1.4.1.2;EC 1.4.1.4): FHG64_RS07400 (WP_139065808.1, 408 aa), FHG64_RS12035 (WP_139066632.1, 426 aa), FHG64_RS15115 (WP_139067189.1, 366 aa)
- GltB1, Glutamate synthase domain 1 (COG0067; EC 1.4.1.13): FHG64_RS07415 (WP_139065811.1, 1507 aa)
- GltB2, Glutamate synthase domain 2 (COG0069; EC 1.4.1.13): FHG64_RS07415 (WP_139065811.1, 1507 aa)
- GltB3, Glutamate synthase domain 3 (COG0070; EC 1.4.1.13): FHG64_RS07415 (WP_139065811.1, 1507 aa)
- GltD, NADPH-dependent glutamate synthase small chain (COG0493; EC 1.4.1.13): FHG64_RS07420 (WP_139065812.1, 486 aa)
Not found in this genome: GlnA (COG0174)

Pathway or system: Glutamine biosynthesis.
